# Protein homeostasis > proteolysis > metallopeptidase activities > M48 families

Organism: Chenopodium quinoa
Source: MapMan bin assignment (PLAZA 5.0)

Protein homeostasis > proteolysis > metallopeptidase activities > M48 families > zinc metalloprotease (PGM48) (2):
- AUR62003511
- AUR62017822

Protein homeostasis > proteolysis > metallopeptidase activities > M48 families > zinc metalloprotease (STE24) (2):
LOC110714636, LOC110731574

Protein homeostasis > proteolysis > metallopeptidase activities > M48 families > zinc metalloprotease (OMA1) (2):
AUR62016080 AUR62021289

Identifier: 19.4.5.5
Parent bin: Protein homeostasis > proteolysis > metallopeptidase activities
Child terms with annotated genes: Protein homeostasis > proteolysis > metallopeptidase activities > M48 families > zinc metalloprotease (PGM48) (2); Protein homeostasis > proteolysis > metallopeptidase activities > M48 families > zinc metalloprotease (STE24) (2); Protein homeostasis > proteolysis > metallopeptidase activities > M48 families > zinc metalloprotease (OMA1) (2)
